IMP biosynthesis via salvage pathway in Alternaria atra

Class: Purine metabolism. Proteins placed by automatic annotation (unreviewed entries).

Other members. Genes: ALTATR162_LOCUS7361 (A0A8J2I363)
